Butanoate metabolism - Parageobacillus toebii NBRC 107807
KEGG pathway ptb00650
Organism: Parageobacillus toebii NBRC 107807 (Prokaryotes > Bacteria > Bacilli > Parageobacillus)
Projected from a reference pathway through KEGG orthologs, so not all of it need apply to this organism.
Class: Metabolism > Carbohydrate metabolism

Reactions
- Acetyl-CoA <=> Acetoacetyl-CoA. 2 Acetyl-CoA <=> CoA + Acetoacetyl-CoA (R00238, EC 2.3.1.9). Catalysed by acetyl-CoA C-acetyltransferase: DER53_04235, DER53_13245.
- (S)-3-Hydroxy-3-methylglutaryl-CoA => Acetoacetate + Acetyl-CoA. (S)-3-Hydroxy-3-methylglutaryl-CoA <=> Acetyl-CoA + Acetoacetate (R01360, EC 4.1.3.4). Catalysed by hydroxymethylglutaryl-CoA lyase: DER53_13630.
- Acetoacetate => Acetoacetyl-CoA. ATP + Acetoacetate + CoA <=> AMP + Diphosphate + Acetoacetyl-CoA (R01357, EC 6.2.1.16). Catalysed by acetoacetyl-CoA synthetase: DER53_14455.
- Propan-2-ol <=> Acetone. Propan-2-ol + NAD+ <=> Acetone + NADH + H+ (R10703, EC 1.1.1.-). Catalysed by alcohol dehydrogenase: DER53_07460.
- Methyl acetate => Methanol. Methyl acetate + H2O <=> Acetate + Methanol (R10705, EC 3.1.1.114). Catalysed by methyl acetate hydrolase: DER53_07585.
- Succinate <=> Fumarate. Quinone + Succinate <=> Hydroquinone + Fumarate (R02164, EC 1.3.5.1). Catalysed by succinate dehydrogenase flavoprotein subunit: sdhA (DER53_00915); succinate dehydrogenase iron-sulfur subunit: sdhB (DER53_00910); succinate dehydrogenase cytochrome b subunit: DER53_00920.
- Pyruvate => Acetyl-CoA. Acetyl-CoA + Formate <=> CoA + Pyruvate (R00212, EC 2.3.1.54). Catalysed by formate C-acetyltransferase: pflB (DER53_04435).
- Pyruvate => (S)-2-Acetolactate. (S)-2-Acetolactate + CO2 <=> 2 Pyruvate (R00226, EC 2.2.1.6). Catalysed by acetolactate synthase I/II/III large subunit: ilvB (DER53_00860), DER53_06525; acetolactate synthase I/III small subunit: ilvN (DER53_00855).
- (R)-Acetoin <=> (R,R)-Butane-2,3-diol. (R,R)-Butane-2,3-diol + NAD+ <=> (R)-Acetoin + NADH + H+ (R02946, EC 1.1.1.4). Catalysed by (R,R)-butanediol dehydrogenase / meso-butanediol dehydrogenase / diacetyl reductase: DER53_06415.
- Diacetyl => (R)-Acetoin. (R)-Acetoin + NAD+ <=> Diacetyl + NADH + H+ (R02855, EC 1.1.1.303). Catalysed by (R,R)-butanediol dehydrogenase / meso-butanediol dehydrogenase / diacetyl reductase: DER53_06415.
- Pyruvate => Acetyl-CoA. 2 Reduced ferredoxin + Acetyl-CoA + CO2 + 2 H+ <=> 2 Oxidized ferredoxin + Pyruvate + CoA (R01196, EC 1.2.7.11). Catalysed by 2-oxoglutarate/2-oxoacid ferredoxin oxidoreductase subunit alpha: DER53_10530; 2-oxoglutarate/2-oxoacid ferredoxin oxidoreductase subunit beta: DER53_10535.
- Butanal => Butanoyl-CoA. Butanal + CoA + NAD+ <=> Butanoyl-CoA + NADH + H+ (R01172, EC 1.2.1.10). Catalysed by acetaldehyde dehydrogenase (acetylating): DER53_07465, DER53_07480.
- Butanoyl-CoA <=> Butanoylphosphate. Butanoyl-CoA + Orthophosphate <=> CoA + Butanoylphosphate (R01174, EC 2.3.1.19). Catalysed by phosphate butyryltransferase: yqiS (DER53_16340).
- Butanoyl-CoA => Crotonoyl-CoA. Butanoyl-CoA + FAD <=> FADH2 + Crotonoyl-CoA (R01175, EC 1.3.8.1). Catalysed by butyryl-CoA dehydrogenase: DER53_04220.
- Butanoic acid <=> Butanoylphosphate. ATP + Butanoic acid <=> ADP + Butanoylphosphate (R01688, EC 2.7.2.7). Catalysed by butyrate kinase: DER53_16330.
- Crotonoyl-CoA <=> (S)-3-Hydroxybutanoyl-CoA. (S)-3-Hydroxybutanoyl-CoA <=> Crotonoyl-CoA + H2O (R03026, EC 4.2.1.150, 4.2.1.17). Catalysed by enoyl-CoA hydratase: DER53_14795; short-chain-enoyl-CoA hydratase: DER53_14440, DER53_14770, DER53_13625.
- (S)-3-Hydroxybutanoyl-CoA <=> Acetoacetyl-CoA. (S)-3-Hydroxybutanoyl-CoA + NAD+ <=> Acetoacetyl-CoA + NADH + H+ (R01975, EC 1.1.1.35). Catalysed by 3-hydroxyacyl-CoA dehydrogenase: DER53_02465.
- (S)-3-Hydroxybutanoyl-CoA <=> Acetoacetyl-CoA. (S)-3-Hydroxybutanoyl-CoA + NADP+ <=> Acetoacetyl-CoA + NADPH + H+ (R01976, EC 1.1.1.157). Catalysed by 3-hydroxybutyryl-CoA dehydrogenase: DER53_14445, DER53_14780, DER53_04230, DER53_10710.
- (R)-3-Hydroxybutanoyl-CoA <=> Crotonoyl-CoA. (R)-3-Hydroxybutanoyl-CoA <=> Crotonoyl-CoA + H2O (R03027, EC 4.2.1.55). Catalysed by 3-hydroxybutyryl-CoA dehydratase: DER53_01220.
- Succinyl-CoA <=> Succinate. Succinyl-CoA + Acetate <=> Acetyl-CoA + Succinate (R10343, EC 2.8.3.18). Catalysed by succinyl-CoA:acetate CoA-transferase: DER53_06800.
- meso-2,3-Butanediol <=> (S)-Acetoin. meso-2,3-Butanediol + NAD+ <=> (S)-Acetoin + NADH + H+ (R10504, EC 1.1.1.-). Catalysed by (R,R)-butanediol dehydrogenase / meso-butanediol dehydrogenase / diacetyl reductase: DER53_06415.

Compounds on the reference map, across all species
Pyruvate; Acetyl-CoA; L-Glutamate; 2-Oxoglutarate; Succinate; Succinyl-CoA; Fumarate; Methanol; Butanoyl-CoA; Acetoacetate; Acetone; Succinate semialdehyde; Butanoic acid; Acetoacetyl-CoA; 4-Aminobutanoate; (S)-3-Hydroxy-3-methylglutaryl-CoA; (R)-Malate; Diacetyl; (R)-Acetoin; Crotonoyl-CoA; 4-Hydroxybutanoic acid; (R)-3-Hydroxybutanoate; (S)-3-Hydroxybutanoyl-CoA; Maleic acid; Butanal; (S)-Acetoin; Propan-2-ol; Vinylacetyl-CoA; Glutaconyl-1-CoA; Butanoylphosphate; 2-Hydroxyglutarate; (R,R)-Butane-2,3-diol; (S,S)-Butane-2,3-diol; 2-Hydroxyglutaryl-CoA; (R)-3-Hydroxybutanoyl-CoA; (R)-3-((R)-3-Hydroxybutanoyloxy)butanoate; (S)-2-Acetolactate; 1-Butanol; Poly-beta-hydroxybutyrate; 3-Butynoate; 3-Butyn-1-al; 3-Butyn-1-ol; 4-Hydroxybutyryl-CoA; Methyl acetate; meso-2,3-Butanediol; Propane; Butane

Related pathways
- Glycolysis / Gluconeogenesis; Citrate cycle (TCA cycle); Alanine, aspartate and glutamate metabolism; Arginine and proline metabolism; Pyruvate metabolism; Vitamin B6 metabolism
